# Lysine biosynthesis - Methylorubrum thiocyanatum JCM 10893
KEGG pathway mthc00300
Organism: Methylorubrum thiocyanatum JCM 10893
Projected from a reference pathway through KEGG orthologs, so not all of it need apply to this organism.
Only part of this genome's gene assignments is listed here.
Class: Metabolism > Amino acid metabolism

Reactions:
- (2S,4S)-4-Hydroxy-2,3,4,5-tetrahydrodipicolinate => 2,3,4,5-Tetrahydrodipicolinate. 2,3,4,5-Tetrahydrodipicolinate + NAD+ + H2O <=> (2S,4S)-4-Hydroxy-2,3,4,5-tetrahydrodipicolinate + NADH + H+ (R04198, EC 1.17.1.8). Catalysed by 4-hydroxy-tetrahydrodipicolinate reductase: dapB (JCM10893A_13120).
- (2S,4S)-4-Hydroxy-2,3,4,5-tetrahydrodipicolinate => 2,3,4,5-Tetrahydrodipicolinate. 2,3,4,5-Tetrahydrodipicolinate + NADP+ + H2O <=> (2S,4S)-4-Hydroxy-2,3,4,5-tetrahydrodipicolinate + NADPH + H+ (R04199, EC 1.17.1.8). Catalysed by 4-hydroxy-tetrahydrodipicolinate reductase: dapB.
- LL-2,6-Diaminoheptanedioate <=> meso-2,6-Diaminoheptanedioate (R02735, EC 5.1.1.7). Catalysed by diaminopimelate epimerase: dapF (JCM10893A_10630).
- 2,3,4,5-Tetrahydrodipicolinate => N-Succinyl-2-L-amino-6-oxoheptanedioate. Succinyl-CoA + 2,3,4,5-Tetrahydrodipicolinate + H2O <=> CoA + N-Succinyl-2-L-amino-6-oxoheptanedioate (R04365, EC 2.3.1.117). Catalysed by 2,3,4,5-tetrahydropyridine-2,6-dicarboxylate N-succinyltransferase: dapD (JCM10893A_20790).
